# Glyoxylate and dicarboxylate metabolism - Pseudomonas viridiflava
KEGG pathway pvd00630
Organism: Pseudomonas viridiflava (Prokaryotes > Bacteria > other Gammaproteobacteria > Pseudomonas)
Derived from the reference map by orthology, which does not show that the pathway is active here.
Only part of this genome's gene assignments is listed here.
Class: Metabolism > Carbohydrate metabolism

## Glyoxylate cycle (module M00012, partly present)
1) Acetyl-CoA + Oxaloacetate <=> Citrate. Citrate + CoA <=> Acetyl-CoA + H2O + Oxaloacetate (R00351, EC 2.3.3.1, 2.3.3.5). Catalysed by citrate synthase: gltA (CFBP1590__2052); 2-methylcitrate synthase: prpC (CFBP1590__2136).
2) Citrate <=> cis-Aconitate. Citrate <=> cis-Aconitate + H2O (R01325, EC 4.2.1.3). Catalysed by aconitate hydratase: acnA (CFBP1590__1883); aconitate hydratase 2 / 2-methylisocitrate dehydratase: acnB (CFBP1590__3735).
3) cis-Aconitate <=> Isocitrate. Isocitrate <=> cis-Aconitate + H2O (R01900, EC 4.2.1.3). Catalysed by aconitate hydratase: acnA; aconitate hydratase 2 / 2-methylisocitrate dehydratase: acnB.
4) Isocitrate => Glyoxylate. Isocitrate <=> Succinate + Glyoxylate (R00479, EC 4.1.3.1). Catalysed by isocitrate/methylisocitrate lyase: aceA (CFBP1590__3292).
5) Acetyl-CoA + Glyoxylate <=> (S)-Malate. (S)-Malate + CoA <=> Acetyl-CoA + H2O + Glyoxylate (R00472, EC 2.3.3.9). Catalysed by malate synthase: glcB1 (CFBP1590_0551), glcB2 (CFBP1590__3441).
6) (S)-Malate <=> Oxaloacetate. Reaction R00342.

## Further reactions
Acetyl-CoA => Acetoacetyl-CoA. 2 Acetyl-CoA <=> CoA + Acetoacetyl-CoA (R00238, EC 2.3.1.9). Catalysed by acetyl-CoA C-acetyltransferase: fadI (CFBP1590_0905), CFBP1590__2439, CFBP1590__2833, atoB (CFBP1590__4487).
(R)-3-Hydroxybutanoyl-CoA => Crotonoyl-CoA. (R)-3-Hydroxybutanoyl-CoA <=> Crotonoyl-CoA + H2O (R03027, EC 4.2.1.55). Catalysed by 3-hydroxybutyryl-CoA dehydratase: CFBP1590__1461.
(2S)-Ethylmalonyl-CoA <=> (2R)-Ethylmalonyl-CoA (R09979, EC 5.1.99.1). Catalysed by methylmalonyl-CoA/ethylmalonyl-CoA epimerase: CFBP1590_0609.
Propanoyl-CoA => (S)-Methylmalonyl-CoA. ATP + Propanoyl-CoA + HCO3- <=> ADP + Orthophosphate + (S)-Methylmalonyl-CoA (R01859, EC 6.4.1.3). Catalysed by acetyl-CoA/propionyl-CoA/long-chain acyl-CoA carboxylase, biotin carboxylase, biotin carboxyl carrier protein: bccA (CFBP1590__3636).
(S)-Methylmalonyl-CoA => (R)-Methylmalonyl-CoA. (R)-Methylmalonyl-CoA <=> (S)-Methylmalonyl-CoA (R02765, EC 5.1.99.1). Catalysed by methylmalonyl-CoA/ethylmalonyl-CoA epimerase: CFBP1590_0609.
2-Phosphoglycolate => Glycolate. 2-Phosphoglycolate + H2O <=> Glycolate + Orthophosphate (R01334, EC 3.1.3.18). Catalysed by phosphoglycolate phosphatase: CFBP1590_0122, CFBP1590_0674, CFBP1590__3485, CFBP1590__3819.
Glycolate + Oxygen <=> Glyoxylate + Hydrogen peroxide (R00475, EC 1.1.3.15). Catalysed by glycolate dehydrogenase FAD-linked subunit: glcD (CFBP1590__3436); glycolate dehydrogenase FAD-binding subunit: glcE (CFBP1590__3437); glycolate dehydrogenase iron-sulfur subunit: glcF (CFBP1590__3438).
Hydrogen peroxide => Oxygen. 2 Hydrogen peroxide <=> Oxygen + 2 H2O (R00009, EC 1.11.1.6). Catalysed by catalase: katE (CFBP1590_0147), cat (CFBP1590_0761), katB (CFBP1590__3467).
Glycine => L-Serine. 5,10-Methylenetetrahydrofolate + Glycine + H2O <=> Tetrahydrofolate + L-Serine (R00945, EC 2.1.2.1). Catalysed by glycine hydroxymethyltransferase: glyA2 (CFBP1590_0528), glyA1 (CFBP1590_0995).
Hydroxypyruvate => D-Glycerate. D-Glycerate + NAD+ <=> Hydroxypyruvate + NADH + H+ (R01388, EC 1.1.1.29, 1.1.1.81). Catalysed by glycerate dehydrogenase: CFBP1590__4370; glyoxylate/hydroxypyruvate/2-ketogluconate reductase: ghrB (CFBP1590__4298); glyoxylate/hydroxypyruvate reductase: CFBP1590__5124.
Hydroxypyruvate => D-Glycerate. D-Glycerate + NADP+ <=> Hydroxypyruvate + NADPH + H+ (R01392, EC 1.1.1.79, 1.1.1.81). Catalysed by glyoxylate/hydroxypyruvate/2-ketogluconate reductase: ghrB; glyoxylate/hydroxypyruvate reductase: CFBP1590__5124.
Glycine => Ammonia. Glycine + Tetrahydrofolate + NAD+ <=> 5,10-Methylenetetrahydrofolate + Ammonia + CO2 + NADH + H+ (R01221, EC 1.4.1.27). Catalysed by glycine cleavage system P protein (glycine dehydrogenase): gcvP (CFBP1590__4246); dihydrolipoyl dehydrogenase: lpdG (CFBP1590__2059); glycine cleavage system T protein (aminomethyltransferase): gcvT (CFBP1590_0313), gcvT (CFBP1590__4247); glycine cleavage system H protein: gcvH2 (CFBP1590_0314), gcvH1 (CFBP1590__4245).
Glycolate <=> Glyoxylate. Glycolate + NADP+ <=> Glyoxylate + NADPH + H+ (R00465, EC 1.1.1.79). Catalysed by glyoxylate/hydroxypyruvate/2-ketogluconate reductase: ghrB; glyoxylate/hydroxypyruvate reductase: CFBP1590__5124.
Glycolate => Glyoxylate. Glycolate + Acceptor <=> Glyoxylate + Reduced acceptor (R00476, EC 1.1.99.14). Catalysed by glycolate dehydrogenase FAD-linked subunit: glcD; glycolate dehydrogenase FAD-binding subunit: glcE; glycolate dehydrogenase iron-sulfur subunit: glcF.
Glycolate <=> Glyoxylate. Glycolate + NAD+ <=> Glyoxylate + NADH + H+ (R00717, EC 1.1.1.29). Catalysed by glycerate dehydrogenase: CFBP1590__4370.
L-Glutamate => L-Glutamine. ATP + L-Glutamate + Ammonia <=> ADP + Orthophosphate + L-Glutamine (R00253, EC 6.3.1.2). Catalysed by glutamine synthetase: puuA (CFBP1590_0352), CFBP1590_0354, CFBP1590__1795, CFBP1590__2289, glnA (CFBP1590__4978).
Hydroxypyruvate <=> 2-Hydroxy-3-oxopropanoate (R01394, EC 5.3.1.22). Catalysed by hydroxypyruvate isomerase: CFBP1590__2904.
D-Glycerate => 2-Phospho-D-glycerate. D-Glycerate + ATP <=> 2-Phospho-D-glycerate + ADP (R08572, EC 2.7.1.165). Catalysed by glycerate 2-kinase: glxK (CFBP1590__3189).
Acetate => Acetyl-CoA. ATP + Acetate + CoA <=> AMP + Diphosphate + Acetyl-CoA (R00235, EC 6.2.1.1). Catalysed by acetyl-CoA synthetase: acsA (CFBP1590__3564), acsA2 (CFBP1590__4485).
4-Hydroxy-2-oxoglutarate <=> Pyruvate + Glyoxylate (R00470, EC 4.1.3.42). Catalysed by 2-dehydro-3-deoxyphosphogluconate aldolase / (4S)-4-hydroxy-2-oxoglutarate aldolase: eda (CFBP1590__4223).
N-Formylderivatives => Formate. Formamide + H2O <=> Formate + Ammonia (R00524, EC 3.5.1.49). Catalysed by formamidase: fmdA (CFBP1590__3594), amiF (CFBP1590__4587).
N-Formylderivatives => Formate. N-Formyl-L-glutamate + H2O <=> Formate + L-Glutamate (R00525, EC 3.5.1.68). Catalysed by N-formylglutamate deformylase: CFBP1590_0414.
N-Formylderivatives => Formate. 10-Formyltetrahydrofolate + H2O <=> Formate + Tetrahydrofolate (R00944, EC 3.5.1.10). Catalysed by formyltetrahydrofolate deformylase: purU (CFBP1590_0533), purU (CFBP1590__1253), purU (CFBP1590__2287).
meso-Tartaric acid <=> 2-Hydroxy-3-oxosuccinate. meso-Tartaric acid + NAD+ <=> 2-Hydroxy-3-oxosuccinate + NADH + H+ (R02545, EC 1.1.1.93). Catalysed by tartrate dehydrogenase/decarboxylase / D-malate dehydrogenase: CFBP1590__2524.
(R,R)-Tartaric acid <=> 2-Hydroxy-3-oxosuccinate. (R,R)-Tartaric acid + NAD+ <=> 2-Hydroxy-3-oxosuccinate + NADH + H+ (R06180, EC 1.1.1.93). Catalysed by tartrate dehydrogenase/decarboxylase / D-malate dehydrogenase: CFBP1590__2524.

## Modules complete in this genome
Glycine cleavage system (M00621)
